Organism: Coniosporium apollinis CBS 100218. Proteins placed by automatic annotation (unreviewed entries).

Sub-pathway: L-alpha-aminoadipate from 2-oxoglutarate
Step 1 of 5: homocitrate synthase (EC 2.3.3.14). Genes: W97_07403 (R7Z1U8)
  acetyl-CoA + 2-oxoglutarate + H2O = (2R)-homocitrate + CoA + H(+) [RHEA:12929]
Step 3 of 5: homoaconitate hydratase (EC 4.2.1.36). Genes: W97_00805 (R7YI75)
  (2R,3S)-homoisocitrate = cis-homoaconitate + H2O [RHEA:15485]

Sub-pathway: L-lysine from L-alpha-aminoadipate (fungal route)
Step 1 of 3: L-2-aminoadipate reductase (EC 1.2.1.95); L-aminoadipate-semialdehyde dehydrogenase (EC 1.2.1.31). Genes: W97_07018 (R7Z148)
  (S)-2-amino-6-oxohexanoate + AMP + diphosphate + NADP(+) = L-2-aminoadipate + NADPH + ATP + H(+) [RHEA:46936]
  (S)-2-amino-6-oxohexanoate + NADP(+) + H2O = L-2-aminoadipate + NADPH + 2 H(+) [RHEA:12304]
  (S)-2-amino-6-oxohexanoate + NAD(+) + H2O = L-2-aminoadipate + NADH + 2 H(+) [RHEA:12308]
Step 3 of 3: saccharopine dehydrogenase (NAD(+), L-lysine-forming) (EC 1.5.1.7). Genes: W97_05003 (R7YVC9)
  L-saccharopine + NAD(+) + H2O = L-lysine + 2-oxoglutarate + NADH + H(+) [RHEA:12440]

Pathway: L-lysine biosynthesis via AAA pathway (amino-acid biosynthesis) in Coniosporium apollinis CBS 100218.
